(R)-mevalonate biosynthesis in Panthera leo

Class: Metabolic intermediate biosynthesis. Proteins placed by automatic annotation (unreviewed entries).

Sub-pathway: (R)-mevalonate from acetyl-CoA
Step 2 of 3: hydroxymethylglutaryl-CoA synthase (EC 2.3.3.10). Genes: HMGCS1 (A0A8C8WBI3), HMGCS2 (A0A8C8XAC0)
  acetoacetyl-CoA + acetyl-CoA + H2O = (3S)-3-hydroxy-3-methylglutaryl-CoA + CoA + H(+) [RHEA:10188]
Step 3 of 3: hydroxymethylglutaryl-CoA reductase (NADPH) (EC 1.1.1.34). Genes: ENSPLOG00000002361.1 (A0A8C8WFT8)
  (R)-mevalonate + 2 NADP(+) + CoA = (3S)-3-hydroxy-3-methylglutaryl-CoA + 2 NADPH + 2 H(+) [RHEA:15989]
